One subsystem of EMBL GEMs Streptococcus pantholopis TA 26, a genome-scale metabolic model of Streptococcus pantholopis TA 26: 19 reactions and 24 genes.
The model file names no subsystems; reactions are grouped by the subsystem or pathway that their identifiers have in BiGG, VMH, KEGG or MetaCyc, so a group may be only a fragment of its pathway.

- Ethanol + NADP+ <-> Acetaldehyde + H+ + NADPH in the cytosol. Alcohol dehydrogenase (ethanol, NADP) (EC 1.1.1.1, 1.1.1.184, 1.1.1.2), encoded by WP_067060439.1.
- D-Glycerate 2-phosphate <-> H2O + Phosphoenolpyruvate in the cytosol. Enolase (EC 4.2.1.11), encoded by WP_067061146.1.
- ADP + H+ + Phosphoenolpyruvate -> ATP + Pyruvate in the cytosol. Pyruvate kinase (EC 2.7.1.40), encoded by WP_067062211.1.
- L-Lactate + NAD+ <-> H+ + NADH + Pyruvate in the cytosol. L-lactate dehydrogenase (EC 1.1.1.27), encoded by WP_067062057.1.
- D-Glycerate 2-phosphate <-> 3-Phospho-D-glycerate in the cytosol. Phosphoglycerate mutase (EC 5.4.2.12), encoded by WP_067060824.1 or WP_067063232.1 or WP_067063512.1 or WP_067063994.1.
- 3-Phospho-D-glycerate + ATP <-> 3-Phospho-D-glyceroyl phosphate + ADP in the cytosol. Phosphoglycerate kinase (EC 2.7.2.3), encoded by WP_067064296.1.
- Glyceraldehyde 3-phosphate + NAD+ + Phosphate <-> 3-Phospho-D-glyceroyl phosphate + H+ + NADH in the cytosol. Glyceraldehyde-3-phosphate dehydrogenase (EC 1.2.1.59), encoded by WP_067064298.1.
- D-Fructose 6-phosphate <-> Dihydroxyacetone + Glyceraldehyde 3-phosphate in the cytosol. Fructose 6-phosphate aldolase (EC 4.1.2), encoded by WP_067060382.1.
- D-Fructose 1,6-bisphosphate <-> Dihydroxyacetone phosphate + Glyceraldehyde 3-phosphate in the cytosol. Fructose-bisphosphate aldolase (EC 4.1.2.13), encoded by WP_067063934.1.
- Dihydroxyacetone phosphate <-> Glyceraldehyde 3-phosphate in the cytosol. Triose-phosphate isomerase (EC 5.3.1.1), encoded by WP_067060861.1.
- D-Glucose 6-phosphate + H2O -> D-Glucose + Phosphate in the cytosol. Glucose-6-phosphate phosphatase (EC 3.1.3.9), encoded by WP_067061233.1.
- ATP + D-Glucose -> ADP + D-Glucose 6-phosphate + H+ in the cytosol. Hexokinase (D-glucose:ATP) (EC 2.7.1.2), encoded by WP_067063362.1.
- D-Glucose 6-phosphate <-> D-Fructose 6-phosphate in the cytosol. Glucose-6-phosphate isomerase (EC 5.3.1.9), encoded by WP_067064378.1.
- ATP + D-Fructose 6-phosphate -> ADP + D-Fructose 1,6-bisphosphate + H+ in the cytosol. Phosphofructokinase (EC 2.7.1.11), encoded by WP_067062215.1.
- Glycogen -> Branching glycogen in the cytosol. 1,4-alpha-glucan branching enzyme (glycogen -> bglycogen) (EC 2.4.1.18), encoded by WP_067065184.1.
- Branching glycogen + Phosphate -> D-Glucose 1-phosphate in the cytosol. Glycogen phosphorylase (EC 2.4.1.1), encoded by WP_067062880.1 or WP_067065088.1.
- ATP + D-Glucose 1-phosphate + H+ -> ADPglucose + Diphosphate in the cytosol. Glucose-1-phosphate adenylyltransferase (EC 2.7.7.27), encoded by WP_067062886.1 or WP_067062890.1 or WP_067064357.1.
- ADPglucose -> ADP + Glycogen + H+ in the cytosol. Glycogen synthase (ADPGlc) (EC 2.4.1.21), encoded by WP_067062883.1.
- Glycogen + Phosphate -> D-Glucose 1-phosphate in the cytosol. Glycogen phosphorylase, encoded by WP_067062880.1 or WP_067065088.1 or WP_067065184.1.

Subsystem: Glycolysis / Gluconeogenesis